# Streptomycin biosynthesis - Streptomyces viridosporus
KEGG pathway svd00521
Organism: Streptomyces viridosporus (Prokaryotes > Bacteria > Actinomycetota > Streptomyces)
The steps and any description are KEGG's general ones. This genome's genes are matched to them by orthology.
Class: Metabolism > Biosynthesis of other secondary metabolites

## dTDP-L-Rha biosynthesis, Glc-1P => dTDP-L-Rha (module M00793, complete in this genome)
(1) D-Glucose 1-phosphate => dTDP-glucose. dTTP + D-Glucose 1-phosphate <=> Diphosphate + dTDP-glucose (R02328, EC 2.7.7.24). Catalysed by glucose-1-phosphate thymidylyltransferase: CP969_14105.
(2) dTDP-glucose => dTDP-4-oxo-6-deoxy-D-glucose. dTDP-glucose <=> dTDP-4-oxo-6-deoxy-D-glucose + H2O (R06513, EC 4.2.1.46). Catalysed by dTDP-glucose 4,6-dehydratase: CP969_05235, rfbB (CP969_14100), CP969_20695.
(3) dTDP-4-oxo-6-deoxy-D-glucose <=> dTDP-4-dehydro-beta-L-rhamnose (R06514, EC 5.1.3.13). Catalysed by dTDP-4-dehydrorhamnose 3,5-epimerase: rfbC (CP969_14085).
(4) dTDP-4-dehydro-beta-L-rhamnose => dTDP-L-rhamnose. dTDP-L-rhamnose + NADP+ <=> dTDP-4-dehydro-beta-L-rhamnose + NADPH + H+ (R02777, EC 1.1.1.133). Catalysed by dTDP-4-dehydrorhamnose reductase: CP969_30815, rfbD (CP969_14095).

## Further reactions
  D-Glucose 1-phosphate <=> D-Glucose 6-phosphate (R08639, EC 5.4.2.2). Catalysed by phosphoglucomutase: CP969_04955.
  D-Glucose 6-phosphate <=> 1D-myo-Inositol 3-phosphate (R07324, EC 5.5.1.4). Catalysed by myo-inositol-1-phosphate synthase: CP969_31475, CP969_19810.
  1D-myo-Inositol 3-phosphate => myo-Inositol. 1D-myo-Inositol 3-phosphate + H2O <=> myo-Inositol + Orthophosphate (R01187, EC 3.1.3.25). Catalysed by myo-inositol-1(or 4)-monophosphatase: CP969_28210.
  myo-Inositol => 2,4,6/3,5-Pentahydroxycyclohexanone. myo-Inositol + NAD+ <=> 2,4,6/3,5-Pentahydroxycyclohexanone + NADH + H+ (R01183, EC 1.1.1.18). Catalysed by myo-inositol 2-dehydrogenase / D-chiro-inositol 1-dehydrogenase: CP969_30520, CP969_32630, CP969_32635.
  D-Glucose => D-Glucose 6-phosphate. ATP + D-Glucose <=> ADP + D-Glucose 6-phosphate (R00299, EC 2.7.1.2). Catalysed by glucokinase: CP969_30545, CP969_30765, CP969_06705, CP969_11735, CP969_18220.

## Modules complete in this genome
  dTDP-L-Rha biosynthesis, Glc-1P => dTDP-L-Rha (M00793)
